Phospholipid metabolism in Nitrincola tibetensis

Class: Lipid metabolism. Proteins placed by automatic annotation (unreviewed entries).

Member: acyl phosphate:glycerol-3-phosphate acyltransferase (EC 2.3.1.275). Genes: plsY (DN062_11210, A0A364NLH6)
  an acyl phosphate + sn-glycerol 3-phosphate = a 1-acyl-sn-glycero-3-phosphate + phosphate [RHEA:34075]
Member: phosphate acyltransferase (EC 2.3.1.274). Genes: plsX (DN062_03770, A0A364NQZ9)
  a fatty acyl-[ACP] + phosphate = an acyl phosphate + holo-[ACP] [RHEA:42292]
